MapMan bin: Cytoskeleton organisation > microfilament network > myosin microfilament-based motor protein activities
Species: Sequoiadendron giganteum
Database: MapMan bin assignment (PLAZA 5.0)
Identifier: 20.2.4
Parent bin: Cytoskeleton organisation > microfilament network
Child terms with annotated genes: Cytoskeleton organisation > microfilament network > myosin microfilament-based motor protein activities > class VIII myosin (1); Cytoskeleton organisation > microfilament network > myosin microfilament-based motor protein activities > myosin receptor (MyoB) (1); Cytoskeleton organisation > microfilament network > myosin microfilament-based motor protein activities > myosin adaptor protein (MadA) (1); Cytoskeleton organisation > microfilament network > myosin microfilament-based motor protein activities > myosin adaptor protein (MadB) (3)

Cytoskeleton organisation > microfilament network > myosin microfilament-based motor protein activities > class VIII myosin (1):
SEGI_04371

Cytoskeleton organisation > microfilament network > myosin microfilament-based motor protein activities > myosin receptor (MyoB) (1):
SEGI_24615

Cytoskeleton organisation > microfilament network > myosin microfilament-based motor protein activities > myosin adaptor protein (MadA) (1):
SEGI_28951

Cytoskeleton organisation > microfilament network > myosin microfilament-based motor protein activities > myosin adaptor protein (MadB) (3):
SEGI_09463 SEGI_20115 SEGI_23476
